CDP-diacylglycerol biosynthesis in Gracilibacillus kekensis

Class: Phospholipid metabolism. Proteins placed by automatic annotation (unreviewed entries).

Sub-pathway: CDP-diacylglycerol from sn-glycerol 3-phosphate
Step 3 of 3: phosphatidate cytidylyltransferase (EC 2.7.7.41). Genes: SAMN05216179_2211 (A0A1M7PHI2)
  a 1,2-diacyl-sn-glycero-3-phosphate + CTP + H(+) = a CDP-1,2-diacyl-sn-glycerol + diphosphate [RHEA:16229]
